Protein export - Leucobacter coleopterorum
KEGG pathway leb03060
Organism: Leucobacter coleopterorum (Prokaryotes > Bacteria > Actinomycetota > Leucobacter)
Genes are placed on KEGG's reference pathway by orthology. The organism may not use every step.
Only part of this genome's gene assignments is listed here.
Class: Genetic Information Processing > Folding, sorting and degradation

[Genes]
  ffs (G7066_03445): signal recognition particle 4.5S RNA [K01983]
  secA (G7066_13070): preprotein translocase subunit SecA [K03070; EC 7.4.2.8]
  secD (G7066_07780): preprotein translocase subunit SecD [K03072]
  secE (G7066_13700): preprotein translocase subunit SecE [K03073]
  secF (G7066_07775): preprotein translocase subunit SecF [K03074]
  secG (G7066_07005): preprotein translocase subunit SecG [K03075]
  secY (G7066_04790): preprotein translocase subunit SecY [K03076]
  lepB (G7066_08435): signal peptidase I [K03100; EC 3.4.21.89]
  lspA (G7066_06140): signal peptidase II [K03101; EC 3.4.23.36]
  ffh (G7066_08010): signal recognition particle subunit SRP54 [K03106; EC 3.6.5.4]
  ftsY (G7066_08015): fused signal recognition particle receptor [K03110]
  tatA (G7066_03675): sec-independent protein translocase protein TatA [K03116]
  tatA (G7066_03680): sec-independent protein translocase protein TatA [K03116]
  tatC (G7066_06680): sec-independent protein translocase protein TatC [K03118]
  yajC (G7066_07785): preprotein translocase subunit YajC [K03210]
